# Secondary metabolism > terpenoids > carotenoid biosynthesis

Organism: Erigeron canadensis
Source: MapMan bin assignment (PLAZA 5.0)

Secondary metabolism > terpenoids > carotenoid biosynthesis > carotenes (10):
- ECA232G4402
- ECA233G1666
- ECA233G5258
- ECA238G1720
- ECA238G2565
- ECA238G3835
- ECA240G2539
- ECA246G3267
- ECA247G0804
- ECA248G1731

Secondary metabolism > terpenoids > carotenoid biosynthesis > xanthophylls (9):
- ECA232G2017
- ECA233G2015
- ECA236G1248
- ECA238G4204
- ECA246G0578
- ECA246G3075
- ECA248G1435
- ECA248G2645
- ECA248G2999

Secondary metabolism > terpenoids > carotenoid biosynthesis > apocarotenoids (10):
- ECA234G3403
- ECA233G5222
- ECA246G4238
- ECA233G3882
- ECA233G2833
- ECA233G3103
- ECA246G0302
- ECA246G2703
- ECA233G3739
- ECA233G4327

Identifier: 9.1.6
Parent bin: Secondary metabolism > terpenoids
Child terms with annotated genes: Secondary metabolism > terpenoids > carotenoid biosynthesis > carotenes (10); Secondary metabolism > terpenoids > carotenoid biosynthesis > xanthophylls (9); Secondary metabolism > terpenoids > carotenoid biosynthesis > apocarotenoids (10)
